L-methionine biosynthesis via de novo pathway in Postia placenta MAD-698-R-SB12

Class: Amino-acid biosynthesis. Proteins placed by automatic annotation (unreviewed entries).

Sub-pathway: L-homoserine from L-aspartate
Step 2 of 3: aspartate-semialdehyde dehydrogenase (EC 1.2.1.11). Genes: POSPLADRAFT_1048861 (A0A1X6MTA7)
  L-aspartate 4-semialdehyde + phosphate + NADP(+) = 4-phospho-L-aspartate + NADPH + H(+) [RHEA:24284]
Step 3 of 3: homoserine dehydrogenase (EC 1.1.1.3). Genes: POSPLADRAFT_1182315 (A0A1X6MXR7)
  L-homoserine + NADP(+) = L-aspartate 4-semialdehyde + NADPH + H(+) [RHEA:15761]

Not placed at a step:
Other members. Genes: POSPLADRAFT_1075028 (A0A1X6MVC6)
